MapMan bin: RNA processing > pre-mRNA splicing > U2-type-intron-specific major spliceosome > U1 small nuclear ribonucleoprotein particle (snRNP) > accessory protein activities > pre-mRNA-processing protein (PRP40C)
Species: Triticum aestivum
Database: MapMan bin assignment (PLAZA 5.0)
Identifier: 16.2.1.1.5.5
Parent bin: RNA processing > pre-mRNA splicing > U2-type-intron-specific major spliceosome > U1 small nuclear ribonucleoprotein particle (snRNP) > accessory protein activities

Genes assigned to this bin (3):
- LOC123046373 (pre-mRNA-processing protein 40C)
- LOC123121808 (pre-mRNA-processing protein 40C)
- LOC123181118 (pre-mRNA-processing protein 40C)
